Organism: Lachnospira pectinoschiza. Proteins placed by automatic annotation (unreviewed entries).

Member: phosphopentomutase (EC 5.4.2.7). Genes: deoB (SAMN05216544_1030, A0A1G9VP21)
  2-deoxy-alpha-D-ribose 1-phosphate = 2-deoxy-D-ribose 5-phosphate [RHEA:27658]
  alpha-D-ribose 1-phosphate = D-ribose 5-phosphate [RHEA:18793]

Pathway: 5-phospho-alpha-D-ribose 1-diphosphate biosynthesis (metabolic intermediate biosynthesis) in Lachnospira pectinoschiza.
